Nitrate reduction (assimilation) in Streptomyces paludis

Class: Nitrogen metabolism. Proteins placed by automatic annotation (unreviewed entries).

Member: assimilatory sulfite reductase (ferredoxin) (EC 1.8.7.1). Genes: DVK44_08500 (A0A345HM05)
  hydrogen sulfide + 6 oxidized [2Fe-2S]-[ferredoxin] + 3 H2O = sulfite + 6 reduced [2Fe-2S]-[ferredoxin] + 7 H(+) [RHEA:23132]
